Selenocompound metabolism - Massilia oculi
KEGG pathway mtim00450
Organism: Massilia oculi (Prokaryotes > Bacteria > Betaproteobacteria > Massilia)
Projected from a reference pathway through KEGG orthologs, so not all of it need apply to this organism.
Class: Metabolism > Metabolism of other amino acids

[Reactions]
  Hydrogen selenide => Selenophosphoric acid. ATP + Hydrogen selenide + H2O <=> AMP + Selenophosphoric acid + Orthophosphate (R03595, EC 2.7.9.3). Catalysed by selenide, water dikinase: DIR46_03845.
  L-Seryl-tRNA(Sec) + Selenophosphoric acid => L-Selenocysteinyl-tRNA(Sec). L-Seryl-tRNA(Sec) + Selenophosphoric acid <=> L-Selenocysteinyl-tRNA(Sec) + Orthophosphate (R08219, EC 2.9.1.1). Catalysed by L-seryl-tRNA(Ser) seleniumtransferase: DIR46_00745.
  Selenate => Adenylyl selenate. ATP + Selenate <=> Diphosphate + Adenylyl selenate (R04929, EC 2.7.7.4). Catalysed by sulfate adenylyltransferase subunit 1: DIR46_05340; sulfate adenylyltransferase subunit 2: DIR46_05335.
  Se-Methyl-L-selenocysteine => Methaneselenol. Se-Methyl-L-selenocysteine + H2O <=> Pyruvate + Ammonia + Methaneselenol (R09366, EC 4.4.1.1). Catalysed by cystathionine gamma-lyase: DIR46_05450.
  L-Selenocystathionine => Selenohomocysteine. L-Selenocystathionine + H2O <=> Selenohomocysteine + Ammonia + Pyruvate (R04941, EC 4.4.1.13). Catalysed by cysteine-S-conjugate beta-lyase: DIR46_01930.
  Selenohomocysteine => L-Selenomethionine. Selenohomocysteine + 5-Methyltetrahydropteroyltri-L-glutamate <=> L-Selenomethionine + Tetrahydropteroyltri-L-glutamate (R09365, EC 2.1.1.13, 2.1.1.14). Catalysed by 5-methyltetrahydrofolate--homocysteine methyltransferase: DIR46_09910; 5-methyltetrahydropteroyltriglutamate--homocysteine methyltransferase: DIR46_12025.
  L-Selenomethionine => Methaneselenol. L-Selenomethionine + H2O <=> Methaneselenol + Ammonia + 2-Oxobutanoate (R04770, EC 4.4.1.1). Catalysed by cystathionine gamma-lyase: DIR46_05450.
  L-Selenomethionine => Selenomethionyl-tRNA(Met). ATP + L-Selenomethionine + tRNA(Met) <=> AMP + Diphosphate + Selenomethionyl-tRNA(Met) (R04773, EC 6.1.1.10). Catalysed by methionyl-tRNA synthetase: DIR46_22245.
  Selenite => Hydrogen selenide. Hydrogen selenide + 3 NADP+ + 3 H2O <=> Selenite + 3 NADPH + 5 H+ (R03596, EC 1.8.1.9). Catalysed by thioredoxin reductase (NADPH): DIR46_24070, DIR46_08300, DIR46_20600, trxB (DIR46_04235), DIR46_07790.
  Methylselenic acid => Methaneselenol. 2 NADPH + 2 H+ + Methylselenic acid <=> 2 NADP+ + 2 H2O + Methaneselenol (R09372, EC 1.8.1.9). Catalysed by thioredoxin reductase (NADPH): DIR46_24070, DIR46_08300, DIR46_20600, trxB, DIR46_07790.
